Pathway: Homologous recombination - Paenimyroides aestuarii
KEGG pathway paae03440
Organism: Paenimyroides aestuarii (Prokaryotes > Bacteria > Bacteroidota > Paenimyroides)
Projected from a reference pathway through KEGG orthologs, so not all of it need apply to this organism.
Class: Genetic Information Processing > Replication and repair

## Genes
  recJ (NPX36_06065): single-stranded-DNA-specific exonuclease RecJ [K07462; EC 3.1.-.-]
  ssb (NPX36_02015): single-stranded DNA-binding protein [K03111]
  ssb (NPX36_03315): single-stranded DNA-binding protein [K03111]
  NPX36_05835: single-stranded DNA-binding protein [K03111]
  ssb (NPX36_08345): single-stranded DNA-binding protein [K03111]
  recF (NPX36_14280): DNA replication and repair protein RecF [K03629]
  recO (NPX36_05340): DNA repair protein RecO [K03584]
  recR (NPX36_12320): recombination mediator RecR [K06187]
  recA (NPX36_04130): recombinase RecA [K03553]
  polA (NPX36_03135): DNA polymerase I [K02335; EC 2.7.7.7]
  ruvA (NPX36_01365): Holliday junction branch migration protein RuvA [K03550]
  ruvB (NPX36_01415): Holliday junction branch migration DNA helicase RuvB [K03551; EC 5.6.2.4]
  ruvC (NPX36_02195): crossover junction endodeoxyribonuclease RuvC [K01159; EC 3.1.21.10]
  recG (NPX36_13655): ATP-dependent DNA helicase RecG [K03655; EC 5.6.2.4]
  dnaE (NPX36_02270): DNA polymerase III subunit alpha [K02337; EC 2.7.7.7]
  dnaN (NPX36_09875): DNA polymerase III subunit beta [K02338; EC 2.7.7.7]
  dnaX (NPX36_11020): DNA polymerase III subunit gamma/tau [K02343; EC 2.7.7.7]
  holA (NPX36_12605): DNA polymerase III subunit delta [K02340; EC 2.7.7.7]
  NPX36_03765: DNA polymerase III subunit delta' [K02341; EC 2.7.7.7]
  NPX36_02565: 3'-5' exonuclease [K02342; EC 2.7.7.7]
  NPX36_11585: exonuclease domain-containing protein [K02342; EC 2.7.7.7]
  NPX36_14155: 3'-5' exonuclease [K02342; EC 2.7.7.7]
  priA (NPX36_10390): primosomal protein N' [K04066; EC 5.6.2.4]
